Organism: Rattus norvegicus (translated from human by orthology)

Regulation collected from pathway and interaction resources:
- Cdk1 (Cyclin-dependent kinase 1) activates [this gene product] [ELM, PhosphoSite, SIGNOR, iPTMnet, phosphoELM; PMID 19369249, 19641375]
- Aurkb (Aurora kinase B) activates [this gene product] [PhosphoSite, RLIMS-P, SIGNOR, iPTMnet; PMID 20458174]

Target: Ckap2
Identifier: D3ZPD0